Pathway: Base excision repair - Candidatus Sumerlaea chitinivorans
KEGG pathway schv03410
Organism: Candidatus Sumerlaea chitinivorans (Prokaryotes > Bacteria > Bacteria incertae sedis > Sumerlaea)
The steps and any description are KEGG's general ones. This genome's genes are matched to them by orthology.
Class: Genetic Information Processing > Replication and repair

Genes
* BRCON_0083: Endonuclease IV [K01151; EC 3.1.21.2]
* BRCON_1759: DNA ligase [K01972; EC 6.5.1.2]
* BRCON_1535: DNA polymerase I [K02335; EC 2.7.7.7]
* BRCON_0777: A/G-specific adenine glycosylase [K03575; EC 3.2.2.31]
* BRCON_1529: DNA-3-methyladenine glycosylase II [K03652; EC 3.2.2.21]
* BRCON_0036: single-stranded-DNA-specific exonuclease [K07462; EC 3.1.-.-]
* BRCON_2846: Endonuclease III [K10773; EC 3.2.2.-, 4.2.99.18]
* BRCON_0084: Uracil-DNA glycosylase, family 5 [K21929; EC 3.2.2.27]
* BRCON_0971: Uracil-DNA glycosylase, family 4 [K21929; EC 3.2.2.27]
